Glycerophospholipid metabolism in Candidatus Endolissoclinum faulkneri L2

Class: Membrane lipid metabolism. Proteins placed by automatic annotation (unreviewed entries).

Member: glycerol-3-phosphate dehydrogenase [NAD(P)(+)] (EC 1.1.1.94); glycerol-3-phosphate dehydrogenase (NAD(+)) (EC 1.1.1.8). Genes: gpsA (A1OE_524, K7YMG8)
  sn-glycerol 3-phosphate + NAD(+) = dihydroxyacetone phosphate + NADH + H(+) [RHEA:11092]
  sn-glycerol 3-phosphate + NADP(+) = dihydroxyacetone phosphate + NADPH + H(+) [RHEA:11096]
